Organism: Acidianus ambivalens. Proteins placed by automatic annotation (unreviewed entries).

Member: deoxyhypusine synthase (EC 2.5.1.46). Genes: dys (D1866_02025, A0A650CTH9)
  [eIF5A protein]-L-lysine + spermidine = [eIF5A protein]-deoxyhypusine + propane-1,3-diamine [RHEA:33299]

Pathway: eIF5A hypusination (protein modification) in Acidianus ambivalens.
